A KEGG organism pathway
Organism: Otolemur garnettii (small-eared galago) (Eukaryotes > Animals > Mammals > Primates)
Derived from the reference map by orthology, which does not show that the pathway is active here.

Interactions and regulation (reference wiring, genes placed by orthology):
* CGA/LHB activates LHCGR.
* LHCGR activates 100966244 [GNAS]/100966563 [GNAS].
* 100966244 [GNAS]/100966563 [GNAS] activates ADCY1 group (ADCY1, ADCY2, ADCY3, ADCY4, ADCY5, ADCY6, ADCY7, ADCY8, ADCY9) and PLA2G4A group (PLA2G4A, PLA2G4E, PLA2G4F, PLA2G4D).
* ADCY1 group activates 3',5'-Cyclic AMP.
* 3',5'-Cyclic AMP activates PRKACA/PRKACB, PLA2G4A group and ACOT4/100945762 [ACOT1_2_4]/111721745 [ACOT1_2_4].
* PRKACA/PRKACB indirectly induces expression of STAR, 100959209 [CYP17A] and 100966795 [HSD3B].
* INS activates INSR.
* IGF1 activates IGF1R.
* CGA/FSHB activates FSHR.
* FSHR activates 100966244 [GNAS]/100966563 [GNAS].
* PRKACA/PRKACB indirectly induces expression of 100950881 [CYP19A], HSD17B2/100942491 [AKR1C3]/100967071 [AKR1C3] and HSD17B1/HSD17B7.

Genes:
* HSD17B1 (100956146): estradiol 17-beta-dehydrogenase 1 [K00044; EC 1.1.1.62]
* 100966795: 3 beta-hydroxysteroid dehydrogenase\/Delta 5-->4-isomerase-like [K00070; EC 1.1.1.145, 5.3.3.1]
* ALOX5 (100952067): arachidonate 5-lipoxygenase isoform X1 [K00461; EC 1.13.11.34]
* 100951412: cholesterol side-chain cleavage enzyme, mitochondrial [K00498; EC 1.14.15.6]
* 100959209: steroid 17-alpha-hydroxylase\/17,20 lyase [K00512; EC 1.14.14.19, 1.14.14.32]
* 100945762: acyl-coenzyme A thioesterase 4 [K01068; EC 3.1.2.2]
* ACOT4 (100946388): acyl-coenzyme A thioesterase 4 [K01068; EC 3.1.2.2]
* 111721745: LOW QUALITY PROTEIN: acyl-coenzyme A thioesterase 1-like [K01068; EC 3.1.2.2]
* 100942491: aldo-keto reductase family 1 member C1 homolog isoform X1 [K04119; EC 1.1.1.51, 1.1.1.188, 1.1.1.213, 1.1.1.357]
* 100967071: aldo-keto reductase family 1 member C3 homolog [K04119; EC 1.1.1.51, 1.1.1.188, 1.1.1.213, 1.1.1.357]
* FSHR (100952081): follicle stimulating hormone receptor [K04247]
* LHCGR (100951765): lutropin-choriogonadotropic hormone receptor [K04248]
* PRKACA (100964083): cAMP-dependent protein kinase catalytic subunit alpha isoform X1 [K04345; EC 2.7.11.11]
* PRKACB (100966533): cAMP-dependent protein kinase catalytic subunit beta isoform X1 [K04345; EC 2.7.11.11]
* INS (100958310): insulin isoform X1 [K04526]
* INSR (100962237): insulin receptor isoform X3 [K04527; EC 2.7.10.1]
* 100966244: neuroendocrine secretory protein 55 [K04632]
* 100966563: guanine nucleotide-binding protein G(s) subunit alpha isoforms XLas isoform X1 [K04632]
* IGF1R (100944394): insulin-like growth factor 1 receptor isoform X1 [K05087; EC 2.7.10.1]
* FSHB (100960721): follitropin subunit beta [K05250]
* IGF1 (100951094): insulin-like growth factor I isoform X1 [K05459]
* BMP15 (111722870): LOW QUALITY PROTEIN: bone morphogenetic protein 15 [K05498]
* 100955410: cytochrome P450 1A1 [K07408; EC 1.14.14.1]
* CYP1B1 (100949593): cytochrome P450 1B1 [K07410; EC 1.14.14.1]
* CYP2J2 (100950432): cytochrome P450 2J2 [K07418; EC 1.14.14.1, 1.14.14.73, 1.14.14.74, 1.14.14.75]
* CYP2J80 (100950736): cytochrome P450 2J2-like [K07418; EC 1.14.14.1, 1.14.14.73, 1.14.14.74, 1.14.14.75]
* CYP2J81 (100951049): cytochrome P450 2J2-like [K07418; EC 1.14.14.1, 1.14.14.73, 1.14.14.74, 1.14.14.75]
* CYP2J82 (100951361): cytochrome P450 2J2-like [K07418; EC 1.14.14.1, 1.14.14.73, 1.14.14.74, 1.14.14.75]
* 100950881: aromatase [K07434; EC 1.14.14.14]
* ADCY1 (100955472): adenylate cyclase type 1 [K08041; EC 4.6.1.1]
* ADCY2 (100941250): LOW QUALITY PROTEIN: adenylate cyclase type 2 [K08042; EC 4.6.1.1]
* ADCY3 (100942592): LOW QUALITY PROTEIN: adenylate cyclase type 3 [K08043; EC 4.6.1.1]
* ADCY4 (100949638): adenylate cyclase type 4 [K08044; EC 4.6.1.1]
* ADCY5 (100942320): LOW QUALITY PROTEIN: adenylate cyclase type 5 [K08045; EC 4.6.1.1]
* ADCY6 (100963748): adenylate cyclase type 6 isoform X2 [K08046; EC 4.6.1.1]
* ADCY7 (100956925): adenylate cyclase type 7 [K08047; EC 4.6.1.1]
* ADCY8 (100952034): adenylate cyclase type 8 isoform X1 [K08048; EC 4.6.1.1]
* ADCY9 (100943767): adenylate cyclase type 9 isoform X2 [K08049; EC 4.6.1.1]
* LHB (100956124): lutropin subunit beta [K08521]
* CGA (100945128): glycoprotein hormones alpha chain [K08522]
* PTGS2 (100944482): prostaglandin G/H synthase 2 [K11987; EC 1.14.99.1]
* LDLR (100961250): low-density lipoprotein receptor isoform X2 [K12473]
* HSD17B2 (100948519): estradiol 17-beta-dehydrogenase 2 [K13368; EC 1.1.1.62, 1.1.1.239]
* HSD17B7 (100957601): 3-keto-steroid reductase [K13373; EC 1.1.1.62, 1.1.1.270]
* SCARB1 (100957245): scavenger receptor class B member 1 isoform X2 [K13885]
* PLA2G4A (100943950): cytosolic phospholipase A2 [K16342; EC 3.1.1.4]
* PLA2G4E (100963523): cytosolic phospholipase A2 epsilon [K16342; EC 3.1.1.4]
* PLA2G4F (100965730): cytosolic phospholipase A2 zeta [K16342; EC 3.1.1.4]
* PLA2G4D (105887148): cytosolic phospholipase A2 delta [K16342; EC 3.1.1.4]
* BMP6 (100954502): bone morphogenetic protein 6 [K16620]
* STAR (100944431): steroidogenic acute regulatory protein, mitochondrial [K16931]

This pathway is Ovarian steroidogenesis - Otolemur garnettii (small-eared galago).
KEGG pathway oga04913
Class: Organismal Systems > Endocrine system
